Proline biosynthesis in Arcanobacterium haemolyticum DSM 20595

Genome GCF_000092365.1 (Actinomycetota); 1 of 4 orthologous groups present.

- ProC, Pyrroline-5-carboxylate reductase (COG0345; EC 1.5.1.2): ARCH_RS10300 (WP_081440743.1, 97 aa), ARCH_RS10305 (WP_049765808.1, 127 aa)
  (1) L-proline + NAD(+) = (S)-1-pyrroline-5-carboxylate + NADH + 2 H(+). (2) L-proline + NADP(+) = (S)-1-pyrroline-5-carboxylate + NADPH + 2 H(+)
Not found in this genome: ProB (COG0263), ProA (COG0014), OCDMu (COG2423)
